MapMan bin: Vesicle trafficking > endocytic trafficking > Retromer-mediated protein recycling
Species: Panicum hallii
Database: MapMan bin assignment (PLAZA 5.0)
Identifier: 22.4.2
Parent bin: Vesicle trafficking > endocytic trafficking
Child terms with annotated genes: Vesicle trafficking > endocytic trafficking > Retromer-mediated protein recycling > Retromer complex (4); Vesicle trafficking > endocytic trafficking > Retromer-mediated protein recycling > regulatory factor (SNX1) (1); Vesicle trafficking > endocytic trafficking > Retromer-mediated protein recycling > regulatory factor (SNX2) (3); Vesicle trafficking > endocytic trafficking > Retromer-mediated protein recycling > BLOC-1 regulatory complex (3)

Vesicle trafficking > endocytic trafficking > Retromer-mediated protein recycling > Retromer complex (4):
- Pahal.8G238700
- Pahal.9G047800
- Pahal.3G439100
- Pahal.1G114800

Vesicle trafficking > endocytic trafficking > Retromer-mediated protein recycling > regulatory factor (SNX1) (1):
Pahal.5G080400

Vesicle trafficking > endocytic trafficking > Retromer-mediated protein recycling > regulatory factor (SNX2) (3):
- Pahal.3G243100
- Pahal.3G328400
- Pahal.5G107300

Vesicle trafficking > endocytic trafficking > Retromer-mediated protein recycling > BLOC-1 regulatory complex (3):
Pahal.1G068301, Pahal.3G005900, Pahal.8G006700
